L-threonine degradation via oxydo-reductase pathway in Aquimarina atlantica

Class: Amino-acid degradation. Proteins placed by automatic annotation (unreviewed entries).

Sub-pathway: glycine from L-threonine
Step 2 of 2: glycine C-acetyltransferase (EC 2.3.1.29). Genes: kbl (ATO12_12380, A0A023BY60)
  glycine + acetyl-CoA = (2S)-2-amino-3-oxobutanoate + CoA [RHEA:20736]
